NADH dehydrogenase in Nonomuraea ATCC 55076

Genome GCF_002057455.1 (Actinomycetota); 14 of 15 orthologous groups present.

- NuoB, NADH:ubiquinone oxidoreductase 20 kD subunit (chain B) or related Fe-S oxidoreductase (COG0377; EC 7.1.1.2): BKM31_RS43015 (WP_230465645.1, 164 aa), BKM31_RS43375 (WP_080043645.1, 183 aa)
  a ubiquinone + NADH + 5 H(+)(in) = a ubiquinol + NAD(+) + 4 H(+)(out)
- NuoD, NADH:ubiquinone oxidoreductase 49 kD subunit (chain D) (COG0649; EC 7.1.1.2): BKM31_RS43365 (WP_080043643.1, 441 aa), BKM31_RS47415 (WP_080044336.1, 381 aa)
  a ubiquinone + NADH + 5 H(+)(in) = a ubiquinol + NAD(+) + 4 H(+)(out)
- NuoK, NADH:ubiquinone oxidoreductase subunit 11 or 4L (chain K) (COG0713; EC 7.1.1.2): BKM31_RS20780 (WP_080039715.1, 101 aa), BKM31_RS43330 (WP_080043637.1, 98 aa)
  a ubiquinone + NADH + 5 H(+)(in) = a ubiquinol + NAD(+) + 4 H(+)(out)
- NuoA, NADH:ubiquinone oxidoreductase subunit 3 (chain A) (COG0838; EC 7.1.1.2): BKM31_RS20800 (WP_080039718.1, 115 aa), BKM31_RS43025 (WP_155128696.1, 123 aa), BKM31_RS43380 (WP_080043646.1, 131 aa)
  a ubiquinone + NADH + 5 H(+)(in) = a ubiquinol + NAD(+) + 4 H(+)(out)
- NuoJ, NADH:ubiquinone oxidoreductase subunit 6 (chain J) (COG0839; EC 7.1.1.2): BKM31_RS20785 (WP_080039716.1, 182 aa), BKM31_RS43335 (WP_080043638.1, 267 aa), BKM31_RS63560 (WP_230465643.1, 315 aa)
  a ubiquinone + NADH + 5 H(+)(in) = a ubiquinol + NAD(+) + 4 H(+)(out)
- NuoC, NADH:ubiquinone oxidoreductase 27 kD subunit (chain C) (COG0852; EC 7.1.1.2): BKM31_RS43010 (WP_080043579.1, 191 aa), BKM31_RS43370 (WP_230466577.1, 201 aa)
  a ubiquinone + NADH + 5 H(+)(in) = a ubiquinol + NAD(+) + 4 H(+)(out)
- NuoH, NADH:ubiquinone oxidoreductase subunit 1 (chain H) (COG1005; EC 7.1.1.2): BKM31_RS03405 (WP_080036735.1, 434 aa), BKM31_RS43005 (WP_080043578.1, 313 aa), BKM31_RS43345 (WP_080043640.1, 427 aa)
  a ubiquinone + NADH + 5 H(+)(in) = a ubiquinol + NAD(+) + 4 H(+)(out)
- NuoN, NADH:ubiquinone oxidoreductase subunit 2 (chain N) (COG1007; EC 7.1.1.2): BKM31_RS20765 (WP_155127730.1, 455 aa), BKM31_RS42945 (WP_080043570.1, 513 aa), BKM31_RS43315 (WP_080043634.1, 530 aa)
  a ubiquinone + NADH + 5 H(+)(in) = a ubiquinol + NAD(+) + 4 H(+)(out)
- NuoM, NADH:ubiquinone oxidoreductase subunit 4 (chain M) (COG1008; EC 7.1.1.2): BKM31_RS20770 (WP_230466265.1, 490 aa), BKM31_RS42950 (WP_080047326.1, 519 aa), BKM31_RS43320 (WP_080043635.1, 519 aa)
  a ubiquinone + NADH + 5 H(+)(in) = a ubiquinol + NAD(+) + 4 H(+)(out)
- NuoL, Membrane H+-translocase/NADH:ubiquinone oxidoreductase subunit 5 (chain L)/Multisubunit Na+/H+ antiporter, MnhA subunit (COG1009; EC 7.1.1.2): BKM31_RS20775 (WP_080039714.1, 599 aa), BKM31_RS25625 (WP_080040552.1, 917 aa), BKM31_RS42955 (WP_230465642.1, 709 aa), BKM31_RS43325 (WP_186404712.1, 615 aa)
  a ubiquinone + NADH + 5 H(+)(in) = a ubiquinol + NAD(+) + 4 H(+)(out)
- NuoG, NADH dehydrogenase/NADH:ubiquinone oxidoreductase 75 kD subunit (chain G) (COG1034; EC 7.1.1.2): BKM31_RS43350 (WP_230465650.1, 785 aa)
  a ubiquinone + NADH + 5 H(+)(in) = a ubiquinol + NAD(+) + 4 H(+)(out)
- NuoI, Formate hydrogenlyase subunit 6/NADH:ubiquinone oxidoreductase 23 kD subunit (chain I) (COG1143; EC 7.1.1.2): BKM31_RS42970 (WP_230465644.1, 383 aa), BKM31_RS43340 (WP_080043639.1, 171 aa)
  a ubiquinone + NADH + 5 H(+)(in) = a ubiquinol + NAD(+) + 4 H(+)(out)
- NuoF, NADH:ubiquinone oxidoreductase, NADH-binding 51 kD subunit (chain F) (COG1894; EC 7.1.1.2): BKM31_RS33070 (WP_080041871.1, 602 aa), BKM31_RS38735 (WP_080042825.1, 524 aa), BKM31_RS43355 (WP_080047333.1, 429 aa)
  a ubiquinone + NADH + 5 H(+)(in) = a ubiquinol + NAD(+) + 4 H(+)(out)
- NuoE, NADH:ubiquinone oxidoreductase 24 kD subunit (chain E) (COG1905; EC 7.1.1.2): BKM31_RS33070 (WP_080041871.1, 602 aa), BKM31_RS43360 (WP_080043642.1, 218 aa)
  a ubiquinone + NADH + 5 H(+)(in) = a ubiquinol + NAD(+) + 4 H(+)(out)
Not found in this genome: NDUFA12 (COG3761)
